A KEGG organism pathway
Organism: Pseudonocardia broussonetiae (Prokaryotes > Bacteria > Actinomycetota > Pseudonocardia)
Derived from the reference map by orthology, which does not show that the pathway is active here.

## Reaction sequence 1
Step 1: L-Leucine <=> 4-Methyl-2-oxopentanoate. L-Leucine + 2-Oxoglutarate <=> 4-Methyl-2-oxopentanoate + L-Glutamate (R01090, EC 2.6.1.42). Catalysed by branched-chain amino acid aminotransferase: HOP40_07850, HOP40_18860, HOP40_32090.
Step 2: 4-Methyl-2-oxopentanoate + Enzyme N6-(lipoyl)lysine => [Dihydrolipoyllysine-residue (2-methylpropanoyl)transferase] S-(3-methylbutanoyl)dihydrolipoyllysine. 4-Methyl-2-oxopentanoate + Thiamin diphosphate <=> 3-Methyl-1-hydroxybutyl-ThPP + CO2 (R07601, EC 1.2.4.4). Catalysed by 2-oxoisovalerate dehydrogenase E1 component subunit alpha: HOP40_09320; 2-oxoisovalerate dehydrogenase E1 component subunit beta: HOP40_09315. Then: 3-Methyl-1-hydroxybutyl-ThPP + Enzyme N6-(lipoyl)lysine <=> [Dihydrolipoyllysine-residue (2-methylpropanoyl)transferase] S-(3-methylbutanoyl)dihydrolipoyllysine + Thiamin diphosphate (R07602, EC 1.2.4.4). Catalysed by 2-oxoisovalerate dehydrogenase E1 component subunit alpha: HOP40_09320; 2-oxoisovalerate dehydrogenase E1 component subunit beta: HOP40_09315.
Step 3: [Dihydrolipoyllysine-residue (2-methylpropanoyl)transferase] S-(3-methylbutanoyl)dihydrolipoyllysine => 3-Methylbutanoyl-CoA + Enzyme N6-(dihydrolipoyl)lysine. 3-Methylbutanoyl-CoA + Enzyme N6-(dihydrolipoyl)lysine <=> CoA + [Dihydrolipoyllysine-residue (2-methylpropanoyl)transferase] S-(3-methylbutanoyl)dihydrolipoyllysine (R04097, EC 2.3.1.168). Catalysed by 2-oxoisovalerate dehydrogenase E2 component (dihydrolipoyl transacylase): HOP40_09310.
Step 4: Enzyme N6-(dihydrolipoyl)lysine => Enzyme N6-(lipoyl)lysine. Enzyme N6-(dihydrolipoyl)lysine + NAD+ <=> Enzyme N6-(lipoyl)lysine + NADH + H+ (R07618, EC 1.8.1.4). Catalysed by dihydrolipoyl dehydrogenase: lpdA (HOP40_18840), lpdA (HOP40_26750).
Step 5: From the product of step 3: 3-Methylbutanoyl-CoA => 3-Methylcrotonyl-CoA. 3-Methylbutanoyl-CoA + FAD <=> 3-Methylcrotonyl-CoA + FADH2 (R04095, EC 1.3.8.7). Catalysed by acyl-CoA dehydrogenase: HOP40_00210, HOP40_09865, HOP40_10890, HOP40_15940, HOP40_16270, HOP40_21535, HOP40_22615, HOP40_23245, HOP40_24690, HOP40_30975, HOP40_31655, HOP40_32345, HOP40_33220, HOP40_33320.
Step 6: 3-Methylcrotonyl-CoA => 3-Methylglutaconyl-CoA. ATP + 3-Methylcrotonyl-CoA + HCO3- <=> ADP + Orthophosphate + 3-Methylglutaconyl-CoA (R04138, EC 6.4.1.4). Catalysed by 3-methylcrotonyl-CoA carboxylase alpha subunit: HOP40_08250; 3-methylcrotonyl-CoA carboxylase beta subunit: HOP40_08255.
Step 7: 3-Methylglutaconyl-CoA <=> (S)-3-Hydroxy-3-methylglutaryl-CoA. (S)-3-Hydroxy-3-methylglutaryl-CoA <=> 3-Methylglutaconyl-CoA + H2O (R02085, EC 4.2.1.18). Catalysed by methylglutaconyl-CoA hydratase: HOP40_16515.
Step 8: (S)-3-Hydroxy-3-methylglutaryl-CoA => Acetoacetate. (S)-3-Hydroxy-3-methylglutaryl-CoA <=> Acetyl-CoA + Acetoacetate (R01360, EC 4.1.3.4). Catalysed by hydroxymethylglutaryl-CoA lyase: HOP40_13440, HOP40_21855, HOP40_32515.

## Reaction sequence 2
Step 1: Propanoyl-CoA => (S)-Methylmalonyl-CoA. ATP + Propanoyl-CoA + HCO3- <=> ADP + Orthophosphate + (S)-Methylmalonyl-CoA (R01859, EC 6.4.1.3). Catalysed by acetyl-CoA/propionyl-CoA/long-chain acyl-CoA carboxylase, biotin carboxylase, biotin carboxyl carrier protein: HOP40_05955, HOP40_12970; propionyl-CoA/long-chain acyl-CoA carboxylase carboxyl transferase subunit: HOP40_13040; acyl-CoA carboxylase epsilon subunit: HOP40_13035.
Step 2: (S)-Methylmalonyl-CoA <=> (R)-Methylmalonyl-CoA. (R)-Methylmalonyl-CoA <=> (S)-Methylmalonyl-CoA (R02765, EC 5.1.99.1). Catalysed by methylmalonyl-CoA/ethylmalonyl-CoA epimerase: HOP40_06080, mce (HOP40_14630).
Step 3: (R)-Methylmalonyl-CoA <=> Succinyl-CoA (R00833, EC 5.4.99.2). Catalysed by methylmalonyl-CoA mutase: scpA (HOP40_25695), HOP40_25700.

## Further reactions
* 3-Methyl-2-oxobutanoic acid + Thiamin diphosphate => 2-Methyl-1-hydroxypropyl-ThPP. 3-Methyl-2-oxobutanoic acid + Thiamin diphosphate <=> 2-Methyl-1-hydroxypropyl-ThPP + CO2 (R07599, EC 1.2.4.4). Catalysed by 2-oxoisovalerate dehydrogenase E1 component subunit alpha: HOP40_09320; 2-oxoisovalerate dehydrogenase E1 component subunit beta: HOP40_09315.
* 2-Methyl-1-hydroxypropyl-ThPP + Enzyme N6-(lipoyl)lysine <=> [Dihydrolipoyllysine-residue (2-methylpropanoyl)transferase] S-(2-methylpropanoyl)dihydrolipoyllysine + Thiamin diphosphate (R07600, EC 1.2.4.4). Catalysed by 2-oxoisovalerate dehydrogenase E1 component subunit alpha: HOP40_09320; 2-oxoisovalerate dehydrogenase E1 component subunit beta: HOP40_09315.
* (S)-3-Methyl-2-oxopentanoic acid + Thiamin diphosphate => 2-Methyl-1-hydroxybutyl-ThPP. (S)-3-Methyl-2-oxopentanoic acid + Thiamin diphosphate <=> 2-Methyl-1-hydroxybutyl-ThPP + CO2 (R07603, EC 1.2.4.4). Catalysed by 2-oxoisovalerate dehydrogenase E1 component subunit alpha: HOP40_09320; 2-oxoisovalerate dehydrogenase E1 component subunit beta: HOP40_09315.
* Enzyme N6-(lipoyl)lysine + 2-Methyl-1-hydroxybutyl-ThPP => [Dihydrolipoyllysine-residue (2-methylpropanoyl)transferase] S-(2-methylbutanoyl)dihydrolipoyllysine + Thiamin diphosphate. 2-Methyl-1-hydroxybutyl-ThPP + Enzyme N6-(lipoyl)lysine <=> [Dihydrolipoyllysine-residue (2-methylpropanoyl)transferase] S-(2-methylbutanoyl)dihydrolipoyllysine + Thiamin diphosphate (R07604, EC 1.2.4.4). Catalysed by 2-oxoisovalerate dehydrogenase E1 component subunit alpha: HOP40_09320; 2-oxoisovalerate dehydrogenase E1 component subunit beta: HOP40_09315.
* [Dihydrolipoyllysine-residue (2-methylpropanoyl)transferase] S-(2-methylbutanoyl)dihydrolipoyllysine => (S)-2-Methylbutanoyl-CoA + Enzyme N6-(dihydrolipoyl)lysine. (S)-2-Methylbutanoyl-CoA + Enzyme N6-(dihydrolipoyl)lysine <=> CoA + [Dihydrolipoyllysine-residue (2-methylpropanoyl)transferase] S-(2-methylbutanoyl)dihydrolipoyllysine (R03174, EC 2.3.1.168). Catalysed by 2-oxoisovalerate dehydrogenase E2 component (dihydrolipoyl transacylase): HOP40_09310.
* (S)-2-Methylbutanoyl-CoA => 2-Methylbut-2-enoyl-CoA. (S)-2-Methylbutanoyl-CoA + Acceptor <=> 2-Methylbut-2-enoyl-CoA + Reduced acceptor (R03172, EC 1.3.8.5, 1.3.8.7). Catalysed by acyl-CoA dehydrogenase: HOP40_00210, HOP40_09865, HOP40_10890, HOP40_15940, HOP40_16270, HOP40_21535, HOP40_22615, HOP40_23245, HOP40_24690, HOP40_30975, HOP40_31655, HOP40_32345, HOP40_33220, HOP40_33320; short-chain 2-methylacyl-CoA dehydrogenase: HOP40_08245.
* 2-Methylbut-2-enoyl-CoA => (2S,3S)-3-Hydroxy-2-methylbutanoyl-CoA. (2S,3S)-3-Hydroxy-2-methylbutanoyl-CoA <=> 2-Methylbut-2-enoyl-CoA + H2O (R04204, EC 4.2.1.17). Catalysed by enoyl-CoA hydratase: HOP40_11670, HOP40_14750, HOP40_33235, HOP40_33335; 3-hydroxyacyl-CoA dehydrogenase / enoyl-CoA hydratase / 3-hydroxybutyryl-CoA epimerase: HOP40_04560.
* (2S,3S)-3-Hydroxy-2-methylbutanoyl-CoA <=> 2-Methylacetoacetyl-CoA. (2S,3S)-3-Hydroxy-2-methylbutanoyl-CoA + NAD+ <=> 2-Methylacetoacetyl-CoA + NADH + H+ (R04203, EC 1.1.1.178, 1.1.1.35). Catalysed by 3-hydroxyacyl-CoA dehydrogenase / enoyl-CoA hydratase / 3-hydroxybutyryl-CoA epimerase: HOP40_04560; 3-hydroxyacyl-CoA dehydrogenase / 3-hydroxy-2-methylbutyryl-CoA dehydrogenase: HOP40_05980.
* 2-Methylacetoacetyl-CoA => Propanoyl-CoA + Acetyl-CoA. Propanoyl-CoA + Acetyl-CoA <=> CoA + 2-Methylacetoacetyl-CoA (R00927, EC 2.3.1.16). Catalysed by acetyl-CoA acyltransferase: HOP40_00870, HOP40_01345, HOP40_21555, HOP40_31165, HOP40_32365.
* Acetyl-CoA <=> Acetoacetyl-CoA. 2 Acetyl-CoA <=> CoA + Acetoacetyl-CoA (R00238, EC 2.3.1.16, 2.3.1.9). Catalysed by acetyl-CoA C-acetyltransferase: HOP40_00215, HOP40_03585, HOP40_04565, HOP40_08190, HOP40_08380, HOP40_14635, HOP40_32300; acetyl-CoA acyltransferase: HOP40_00870, HOP40_01345, HOP40_21555, HOP40_31165, HOP40_32365.
* [Dihydrolipoyllysine-residue (2-methylpropanoyl)transferase] S-(2-methylpropanoyl)dihydrolipoyllysine => 2-Methylpropanoyl-CoA + Enzyme N6-(dihydrolipoyl)lysine. 2-Methylpropanoyl-CoA + Enzyme N6-(dihydrolipoyl)lysine <=> CoA + [Dihydrolipoyllysine-residue (2-methylpropanoyl)transferase] S-(2-methylpropanoyl)dihydrolipoyllysine (R02662, EC 2.3.1.168). Catalysed by 2-oxoisovalerate dehydrogenase E2 component (dihydrolipoyl transacylase): HOP40_09310.
* 2-Methylpropanoyl-CoA => 2-Methylprop-2-enoyl-CoA. 2-Methylpropanoyl-CoA + Acceptor <=> 2-Methylprop-2-enoyl-CoA + Reduced acceptor (R02661, EC 1.3.8.5, 1.3.8.7). Catalysed by acyl-CoA dehydrogenase: HOP40_00210, HOP40_09865, HOP40_10890, HOP40_15940, HOP40_16270, HOP40_21535, HOP40_22615, HOP40_23245, HOP40_24690, HOP40_30975, HOP40_31655, HOP40_32345, HOP40_33220, HOP40_33320; short-chain 2-methylacyl-CoA dehydrogenase: HOP40_08245.
* 2-Methylprop-2-enoyl-CoA => (S)-3-Hydroxyisobutyryl-CoA. 2-Methylprop-2-enoyl-CoA + H2O <=> (S)-3-Hydroxyisobutyryl-CoA (R04224, EC 4.2.1.17). Catalysed by enoyl-CoA hydratase: HOP40_11670, HOP40_14750, HOP40_33235, HOP40_33335; 3-hydroxyacyl-CoA dehydrogenase / enoyl-CoA hydratase / 3-hydroxybutyryl-CoA epimerase: HOP40_04560.
* (S)-3-Hydroxyisobutyrate <=> (S)-Methylmalonate semialdehyde. (S)-3-Hydroxyisobutyrate + NAD+ <=> (S)-Methylmalonate semialdehyde + NADH + H+ (R05066, EC 1.1.1.31). Catalysed by 3-hydroxyisobutyrate dehydrogenase: HOP40_04075, HOP40_21260, HOP40_21650.
* (S)-Methylmalonate semialdehyde => Methylmalonate. (S)-Methylmalonate semialdehyde + NAD+ + H2O <=> Methylmalonate + NADH + H+ (R03869, EC 1.2.1.3). Catalysed by aldehyde dehydrogenase (NAD+): HOP40_12855, HOP40_15695, HOP40_18120, HOP40_21530, HOP40_27515, HOP40_32730.
* Methylmalonate => (R)-Methylmalonyl-CoA. Methylmalonate + CoA + ATP <=> (R)-Methylmalonyl-CoA + AMP + Diphosphate (R03383, EC 6.2.1.-). Catalysed by malonyl-CoA/methylmalonyl-CoA synthetase: HOP40_00175.
* 3-Methylcrotonyl-CoA <=> 3-Hydroxyisovaleryl-CoA. 3-Hydroxyisovaleryl-CoA <=> 3-Methylcrotonyl-CoA + H2O (R04137, EC 4.2.1.17). Catalysed by enoyl-CoA hydratase: HOP40_11670, HOP40_14750, HOP40_33235, HOP40_33335; 3-hydroxyacyl-CoA dehydrogenase / enoyl-CoA hydratase / 3-hydroxybutyryl-CoA epimerase: HOP40_04560.
* Acetoacetate => Acetoacetyl-CoA. ATP + Acetoacetate + CoA <=> AMP + Diphosphate + Acetoacetyl-CoA (R01357, EC 6.2.1.16). Catalysed by acetoacetyl-CoA synthetase: HOP40_01120, HOP40_06830, HOP40_17945.
* L-Valine <=> 3-Methyl-2-oxobutanoic acid. L-Valine + 2-Oxoglutarate <=> 3-Methyl-2-oxobutanoic acid + L-Glutamate (R01214, EC 2.6.1.42). Catalysed by branched-chain amino acid aminotransferase: HOP40_07850, HOP40_18860, HOP40_32090.
* L-Valine <=> 3-Methyl-2-oxobutanoic acid. L-Valine + H2O + NAD+ <=> 3-Methyl-2-oxobutanoic acid + Ammonia + NADH + H+ (R01434, EC 1.4.1.23). Catalysed by valine dehydrogenase (NAD+): HOP40_19665.
* 2-Methyl-3-oxopropanoate => Propanoyl-CoA. 2-Methyl-3-oxopropanoate + CoA + NAD+ <=> Propanoyl-CoA + CO2 + NADH + H+ (R00922, EC 1.2.1.27). Catalysed by malonate-semialdehyde dehydrogenase (acetylating) / methylmalonate-semialdehyde dehydrogenase: HOP40_25465.
* L-Isoleucine <=> (S)-3-Methyl-2-oxopentanoic acid. L-Isoleucine + 2-Oxoglutarate <=> (S)-3-Methyl-2-oxopentanoic acid + L-Glutamate (R02199, EC 2.6.1.42). Catalysed by branched-chain amino acid aminotransferase: HOP40_07850, HOP40_18860, HOP40_32090.

## Other genes on the map
* HOP40_32305: 3-oxoacid CoA-transferase subunit
* HOP40_21665: NAD(P)-dependent oxidoreductase

Name of this pathway: Valine, leucine and isoleucine degradation - Pseudonocardia broussonetiae
KEGG pathway pbro00280
Class: Metabolism > Amino acid metabolism

## Modules complete in this genome
* Leucine degradation, leucine => acetoacetate + acetyl-CoA (M00036)
* Propanoyl-CoA metabolism, propanoyl-CoA => succinyl-CoA (M00741)
